# Drug metabolism - cytochrome P450 - Oncorhynchus kisutch (coho salmon)
KEGG pathway oki00982
Organism: Oncorhynchus kisutch (coho salmon) (Eukaryotes > Animals > Fishes > other Teleostei)
The steps and any description are KEGG's general ones. This genome's genes are matched to them by orthology.
Class: Metabolism > Xenobiotics biodegradation and metabolism

## Reactions
- Morphine (BAN) => Morphine-3-glucuronide. Morphine + UDP-glucuronate <=> Morphine-3-glucuronide + UDP (R08262, EC 2.4.1.17). Catalysed by glucuronosyltransferase: 109870853, 109871863, 109875977, 109877153, 109878359, 109880398, 109881055, 109881058, 109886171, 109887049, 109892642, 109895081, 109897092, 109899503, 116356321.
- Morphine (BAN) => Morphine-6-glucuronide. Morphine + UDP-glucuronate <=> Morphine-6-glucuronide + UDP (R08263, EC 2.4.1.17). Catalysed by glucuronosyltransferase: 109870853, 109871863, 109875977, 109877153, 109878359, 109880398, 109881055, 109881058, 109886171, 109887049, 109892642, 109895081, 109897092, 109899503, 116356321.
- Codeine (USP) => Codeine-6-glucuronide. UDP-glucuronate + Codeine <=> UDP + Codeine-6-glucuronide (R08261, EC 2.4.1.17). Catalysed by glucuronosyltransferase: 109870853, 109871863, 109875977, 109877153, 109878359, 109880398, 109881055, 109881058, 109886171, 109887049, 109892642, 109895081, 109897092, 109899503, 116356321.
- Tamoxifen (INN) => Tamoxifen N-oxide. Tamoxifen + Oxygen + NADPH + H+ <=> Tamoxifen N-oxide + NADP+ + H2O (R08266, EC 1.14.13.8). Catalysed by dimethylaniline monooxygenase (N-oxide forming) / hypotaurine monooxygenase: si:dkey-239i20.4 (109897987), 109897988, 109902678, 109902679, 109902681.
- Aldophosphamide => 4-Glutathionyl cyclophosphamide. Aldophosphamide + Glutathione <=> 4-Glutathionyl cyclophosphamide + H2O (R08280, EC 2.5.1.18). Catalysed by glutathione S-transferase: 109869272, 109870348, 109871738, 109874138, 109874545, gstt1a (109878116), gstr (109883379), 109885468, 109885469, mgst3b (109894577), gstt2 (109895651), gsto1 (109899724), 109899872, 109903445, 116360575, 116371866; prostaglandin-H2 D-isomerase / glutathione transferase: hpgds (109875212); glutathione S-transferase kappa 1: 109868238, 109879286; glutathione S-transferase P: 109864869, 109905299, 109906033.
- Aldophosphamide => Alcophosphamide. Aldophosphamide + NADH + H+ <=> Alcophosphamide + NAD+ (R08281, EC 1.1.1.1). Catalysed by S-(hydroxymethyl)glutathione dehydrogenase / alcohol dehydrogenase: 109864832, 109894409.
- Aldophosphamide => Carboxyphosphamide. Aldophosphamide + NAD+ + H2O <=> Carboxyphosphamide + NADH + H+ (R08282, EC 1.2.1.5). Catalysed by aldehyde dehydrogenase (NAD(P)+): aldh3b4 (109871497), 109892284, 109893596.
- Aldophosphamide => Carboxyphosphamide. Aldophosphamide + NADP+ + H2O <=> Carboxyphosphamide + NADPH + H+ (R08283, EC 1.2.1.5). Catalysed by aldehyde dehydrogenase (NAD(P)+): aldh3b4, 109892284, 109893596.
- 2-Phenyl-1,3-propanediol monocarbamate => 3-Carbamoyl-2-phenylpropionaldehyde. 2-Phenyl-1,3-propanediol monocarbamate + NAD+ <=> 3-Carbamoyl-2-phenylpropionaldehyde + NADH + H+ (R08306, EC 1.1.1.1). Catalysed by S-(hydroxymethyl)glutathione dehydrogenase / alcohol dehydrogenase: 109864832, 109894409.
- 3-Carbamoyl-2-phenylpropionaldehyde => 3-Carbamoyl-2-phenylpropionic acid. 3-Carbamoyl-2-phenylpropionaldehyde + NAD+ + H2O <=> 3-Carbamoyl-2-phenylpropionic acid + NADH + H+ (R08307, EC 1.2.1.5). Catalysed by aldehyde dehydrogenase (NAD(P)+): aldh3b4, 109892284, 109893596.
- 4-Hydroxy-5-phenyltetrahydro-1,3-oxazin-2-one => 5-Phenyl-1,3-oxazinane-2,4-dione. 4-Hydroxy-5-phenyltetrahydro-1,3-oxazin-2-one + NAD+ <=> 5-Phenyl-1,3-oxazinane-2,4-dione + NADH + H+ (R08310, EC 1.1.1.1). Catalysed by S-(hydroxymethyl)glutathione dehydrogenase / alcohol dehydrogenase: 109864832, 109894409.
- Didemethylcitalopram => Citalopram aldehyde. Didemethylcitalopram + H2O + Oxygen <=> Citalopram aldehyde + Ammonia + Hydrogen peroxide (R08348, EC 1.4.3.4). Catalysed by monoamine oxidase: 109868164, 109870689, maoa (109871266).
- Citalopram aldehyde => Citalopram propionic acid. Citalopram aldehyde + H2O + Oxygen <=> Citalopram propionic acid + Hydrogen peroxide (R08349, EC 1.2.3.1). Catalysed by aldehyde oxidase: aox6 (109890663), aox5 (109890667).
- Demethylcitalopram => Citalopram aldehyde. Demethylcitalopram + Oxygen + H2O <=> Citalopram aldehyde + Methylamine + Hydrogen peroxide (R08347, EC 1.4.3.4). Catalysed by monoamine oxidase: 109868164, 109870689, maoa.
- Citalopram (USP/INN) => Citalopram aldehyde. Citalopram + Oxygen + H2O <=> Citalopram aldehyde + Dimethylamine + Hydrogen peroxide (R08346, EC 1.4.3.4). Catalysed by monoamine oxidase: 109868164, 109870689, maoa.

## Compounds on the reference map, across all species
Acrolein; Morphine; Hydroxytamoxifen; Codeine; Chloroacetaldehyde; Carbamazepine; Ifosfamide; Lidocaine; Tamoxifen; Methadone; Valproic acid; Oxcarbazepine; 10-Hydroxycarbazepine; Dihydroxycarbazepine; Carbamazepine-10,11-epoxide; Felbamate; Citalopram; 4-Hydroxycyclophosphamide; 4-Ketocyclophosphamide; Aldophosphamide; Carboxyphosphamide; Phosphoramide mustard; Cyclophosphamide; Levomethadyl acetate; 2,6-Dimethylaniline; 4-Glutathionyl cyclophosphamide; Normorphine; alpha-Hydroxytamoxifen; Tamoxifen N-oxide; N-Desmethyltamoxifen; Endoxifen; N,N-Didesmethyltamoxifen; alpha-Hydroxy-N-desmethyltamoxifen; Dechloroethylcyclophosphamide; Alcophosphamide; Nornitrogen mustard; 4-Hydroxyifosfamide; 4-Ketoifosfamide; 2-Dechloroethylifosfamide; Aldoifosfamide; Carboxyifosfamide; Alcoifosfamide; Isophosphoramide mustard; 3-Hydroxylidocaine; Monoethylglycinexylidide; Glycinexylidide; 4-Hydroxy-2,6-dimethylaniline; 2-Amino-3-methylbenzoate; 3-Hydroxymonoethylglycinexylidide; Norcodeine; Codeine-6-glucuronide; Morphine-6-glucuronide; 2-Hydroxyfelbamate; p-Hydroxyfelbamate; 2-Phenyl-1,3-propanediol monocarbamate; 3-Carbamoyl-2-phenylpropionaldehyde; 3-Carbamoyl-2-phenylpropionic acid; Atropaldehyde; 4-Hydroxy-5-phenyltetrahydro-1,3-oxazin-2-one; 5-Phenyl-1,3-oxazinane-2,4-dione; 2-Hydroxycarbamazepine; 3-Hydroxycarbamazepine; 2,3-Dihydroxycarbamazepine; 2-Hydroxyiminostilbene; 2H-Dibenz[b,f]azepin-2-one; Carbamazepine-o-quinone; Citalopram N-oxide; Demethylcitalopram; Didemethylcitalopram; Citalopram propionic acid; Citalopram aldehyde; Morphine-3-glucuronide; 2-n-Propyl-4-pentenoic acid; 4-Hydroxyvalproic acid; 5-Hydroxyvalproic acid; 3-Hydroxyvalproic acid; 3-Oxovalproic acid; 2-n-Propyl-2-pentenoic acid; 2-n-Propyl-3-pentenoic acid; 2-n-Propyl-4-oxopentanoic acid; 2-Propyl-2,4-pentadienoic acid; 2-Propylsuccinic acid; 2-Propylglutaric acid; 2-Ethylidene-1,5-dimethyl-3,3-diphenylpyrrolidine; 2-Ethyl-5-methyl-3,3-diphenyl-1-pyrroline; L-alpha-Acetyl-N-normethadol; L-alpha-Acetyl-N,N-dinormethadol
